Rhizobium sp. AB2/73
====================

Carbohydrate-active enzymes of this genome, by CAZy family (locus or protein name [GenBank protein]).
Taxonomy ID: 2795216
Lineage: cellular organisms; Bacteria; Pseudomonadati; Pseudomonadota; Alphaproteobacteria; Hyphomicrobiales; Rhizobiaceae; Rhizobium/Agrobacterium group; Rhizobium; unclassified Rhizobium
Glycoside Hydrolases (GH) in 77 proteins; GlycosylTransferases (GT) in 77 proteins; Carbohydrate Esterases (CE) in 5 proteins; Carbohydrate-Binding Modules (CBM) in 8 proteins

GH1 (1): J5284_08560 [QYA14235.1]
GH2 (5): J5284_20665 [QYA15418.1]; J5284_06170 [QYA13792.1]; J5284_20110 [QYA15317.1]; J5284_29610 [QYA16137.1]; J5284_13475 [QYA11544.1]
GH3 (3): J5284_28490 [QYA15935.1]; J5284_23605 [QYA14842.1]; J5284_15865 (NagZ) [QYA11982.1]
GH4 (3): J5284_20705 [QYA15426.1]; J5284_20680 [QYA15421.1]; J5284_30170 [QYA16236.1]
GH5 (3): J5284_22000 [QYA15671.1]; J5284_03480 [QYA14515.1]; J5284_22315 [QYA15725.1]
GH8 (1): J5284_23370 [QYA14797.1]
GH13 (5): J5284_25885 (TreY) [QYA16370.1]; J5284_00810 [QYA12826.1]; J5284_11020 [QYA11092.1]; J5284_23315 (TreS) [QYA14787.1]; J5284_25865 (TreS) [QYA16366.1]
GH15 (1): J5284_29370 [QYA16091.1]
GH16 (3): J5284_20590 [QYA15404.1]; J5284_27490 [QYA16650.1]; J5284_25375 [QYA15164.1]
GH19 (1): J5284_01435 [QYA12941.1]
GH20 (1): J5284_22755 [QYA15806.1]
GH23 (13): J5284_34745 [QYA17581.1]; J5284_18140 [QYA12396.1]; J5284_34765 [QYA17529.1]; J5284_14375 [QYA11714.1]; J5284_31465 [QYA17181.1]; J5284_25155 [QYA15122.1]; J5284_15470 [QYA11912.1]; J5284_31485 [QYA17185.1]; J5284_34120 [QYA17500.1]; J5284_34140 [QYA17504.1]; J5284_02900 [QYA13209.1]; J5284_12085 [QYA11288.1]; J5284_12060 [QYA11283.1]
GH24 (1): J5284_16580 [QYA12116.1]
GH25 (3): J5284_16955 [QYA12180.1]; J5284_19600 [QYA12665.1]; J5284_12040 [QYA11280.1]
GH26 (1): J5284_27625 [QYA16675.1]
GH28+CE8 (1): J5284_32950 [QYA16962.1]
GH29 (1): J5284_21230 [QYA15524.1]
GH38 (1): J5284_27645 [QYA16677.1]
GH42 (1): J5284_26660 [QYA16504.1]
GH43+CBM91 (1): J5284_13495 [QYA11548.1]
GH51 (1): J5284_24795 [QYA15056.1]
GH63 (1): J5284_30735 [QYA16337.1]
GH78 (1): J5284_31840 [QYA17337.1]
GH94 (1): J5284_20115 [QYA15318.1]
GH102 (1): J5284_04990 [QYA13582.1]
GH103 (4): J5284_12035 [QYA11279.1]; J5284_04405 [QYA14527.1]; J5284_05155 [QYA13613.1]; J5284_08945 [QYA14306.1]
GH127 (1): J5284_25140 [QYA15120.1]
GH144 (1): J5284_06555 [QYA13864.1]
GH154 (1): J5284_06230 [QYA13803.1]
GH172 (1): J5284_28110 [QYA16760.1]
GH176 (2): J5284_34285 [QYA17392.1]; J5284_25930 [QYA16378.1]
GHnc (4): J5284_33115 [QYA16988.1]; J5284_05685 [QYA14539.1]; J5284_06220 [QYA13801.1]; J5284_00920 [QYA14482.1]
GHnc+GH13 (1): J5284_25860 [QYA16365.1]
GT1 (2): J5284_20725 [QYA15430.1]; J5284_20735 [QYA15431.1]
GT2 (22): J5284_27130 [QYA16589.1]; J5284_20600 [QYA15405.1]; J5284_20575 [QYA15401.1]; J5284_18300 [QYA14677.1]; J5284_03205 [QYA13263.1]; J5284_17170 [QYA12218.1]; J5284_29625 [QYA16139.1]; J5284_23380 (BcsA) [QYA14799.1]; J5284_22310 [QYA15724.1]; J5284_20570 [QYA15400.1]; J5284_20610 [QYA15407.1]; J5284_06525 [QYA13858.1]; J5284_27610 [QYA16672.1]; J5284_31195 [QYA17133.1]; J5284_27115 [QYA16587.1]; J5284_05410 [QYA13659.1]; J5284_12840 [QYA11424.1]; J5284_27120 [QYA16588.1]; J5284_12845 [QYA11425.1]; J5284_20580 [QYA15402.1]; J5284_19150 [QYA12581.1]; J5284_31175 [QYA17129.1]
GT4 (23): J5284_17350 [QYA14663.1]; J5284_28095 [QYA16758.1]; J5284_11580 [QYA11193.1]; J5284_34290 [QYA17393.1]; J5284_06530 [QYA13859.1]; J5284_27565 [QYA16663.1]; J5284_12850 (fragment) [QYA11426.1]; J5284_27105 [QYA16585.1]; J5284_25925 [QYA16377.1]; J5284_17335 [QYA12250.1]; J5284_05415 [QYA13660.1]; J5284_20785 [QYA15440.1]; J5284_12320 [QYA11330.1]; J5284_10985 [QYA14597.1]; J5284_05645 [QYA13703.1]; J5284_26175 [QYA16419.1]; J5284_24170 [QYA14941.1]; J5284_27550 [QYA16661.1]; J5284_24095 [QYA14928.1]; J5284_20730 [QYA15836.1]; J5284_21985 [QYA15668.1]; J5284_24130 [QYA15880.1]; J5284_05575 [QYA13689.1]
GT4+GT4 (1): J5284_05640 [QYA13702.1]
GT5 (1): J5284_08785 (GlgA) [QYA14278.1]
GT8 (1): J5284_09460 [QYA14580.1]
GT19 (1): J5284_15010 (LpxB) [QYA11831.1]
GT20 (1): J5284_02445 (OtsA) [QYA13127.1]
GT25 (3): J5284_03465 [QYA13312.1]; J5284_09540 [QYA14582.1]; J5284_09040 [QYA14324.1]
GT26 (2): J5284_22020 [QYA15848.1]; J5284_00845 [QYA14480.1]
GT28 (1): J5284_12145 (MurG) [QYA11299.1]
GT30 (1): J5284_00245 (WaaA) [QYA12720.1]
GT35 (1): J5284_08800 [QYA14280.1]
GT41 (1): J5284_00975 [QYA12856.1]
GT51 (5): J5284_18500 [QYA12463.1]; J5284_04245 [QYA13451.1]; J5284_16730 [QYA12140.1]; J5284_03260 (PbpC) [QYA13274.1]; J5284_05965 (MtgA) [QYA13757.1]
GT73 (1): J5284_11570 [QYA11192.1]
GT83 (1): J5284_27280 [QYA16614.1]
GT84+GH189+GH94 (1): J5284_30805 [QYA16349.1]
GT107 (1): J5284_12510 [QYA14615.1]
GT107+GT107 (1): J5284_24125 [QYA14933.1]
GT119 (1): J5284_12140 (FtsW) [QYA11298.1]
GT121 (1): J5284_05755 [QYA13719.1]
GTnc (4): J5284_00105 [QYA14470.1]; J5284_01710 [QYA12991.1]; J5284_20585 [QYA15403.1]; J5284_11575 [QYA14605.1]
CE4 (2): J5284_17700 [QYA12315.1]; J5284_10820 (PuuE) [QYA11054.1]
CE9 (1): J5284_06090 (NagA) [QYA13776.1]
CE11 (1): J5284_12190 [QYA11307.1]
CBM48+GH13 (4): J5284_25890 (GlgX) [QYA16371.1]; J5284_08775 (GlgX) [QYA14276.1]; J5284_25880 (TreZ) [QYA16369.1]; J5284_25870 (GlgB) [QYA16367.1]
CBM50 (2): J5284_08985 [QYA14314.1]; J5284_17970 [QYA14670.1]
CBM50+CBM50 (1): J5284_15820 [QYA11974.1]